Exchange and demand reactions in Stenotrophomonas nitritireducens 2001
Subsystem of EMBL GEMs Stenotrophomonas nitritireducens 2001, a genome-scale metabolic model of Stenotrophomonas nitritireducens 2001. It holds 160 reactions.

Boundary reactions, extracellular space, both ways: D-Glucose; H2O; 2-Dehydro-D-gluconate; H+; 2-Phosphoglycolate; 3,4-Dihydroxybenzoate; L-Leucine; 3-Methylbutanoic acid; 3-Oxoadipate; 4-Aminobenzoate; 4-Hydroxybenzoate; L-Alanine; Chloride; 5-Dehydro-D-gluconate; Dextrin; L-Arabinose; 4-Aminobutanoate; Acetoacetate; Acetaldehyde; Acetate; Choline; Phosphate; Adenosine; Ammonium; Adenine; 2-Oxoglutarate; L-Malate; D-Alanyl-D-alanine; L-Cysteine; D-Alanine; L-Serine; L-Threonine; L-Arginine; Allantoin; D Arabinose; Fe3+; L-Lysine; Ornithine; L-Aspartate; Arsenite; Arsenate; Potassium; L-Proline; Beta-Alanine; Methanol; Butyrate (n-C4:0); Benzyl alcohol; Benzoate; Calcium; Cellulose (n=6 repeating units); Choline sulfate; Citrate; Magnesium; Mn2+; Co2+; Zinc; Succinate; Formate; Cold adapted KDO(2)-lipid (A); Oxalate; CO2; Cu2+; O2; L-Glutamate; Cytidine; Deoxyadenosine; Decanoate (n-C10:0); Deoxycytidine; Dodecanoate (n-C12:0); 2-Dehydro-3-deoxy-D-gluconate; D-Lactate; D-Serine; Deoxyuridine; Phosphoethanolamine KDO(2)-lipid (A); D-Galacturonate; Hexadecanoate (n-C16:0); Hexadecenoate (n-C16:1); Octadecanoate (n-C18:0); Octadecenoate (n-C18:1); Tetradecanoate (n-C14:0); Ethanolamine; Ethanol; H2; Fe2+; Enterochelin; Fe-enterobactin; Fumarate; Glycerophosphoserine; D-Galactose; Reduced glutathione; D-Gluconate; D-Glucuronate; Beta-1,3/1,4-glucan (Barley, n=6, Glc beta1->3,4 Glc); Beta-1,3/1,4-glucan (Barley, n=4, Glc beta1->3,4 Glc); Glycine betaine; Glycolate; Glycerol; Oxidized glutathione; Hydrogen peroxide; Guanine; Hydrogen sulfide; L-Homoserine; 4-Hydroxyphenylacetate; Hypoxanthine; Taurine; Isobutyrate; Isocitrate; Indole 3 acetaldehyde; L-Isoleucine; Myo-Inositol; KDO(2)-lipid IV(A); Lactose; L-Lactate; Laminaribiose; Maltoheptaose; Mannotetraose; L-Methionine; Molybdate; Undecaprenyl-diphospho-N-acetylmuramoyl-(N-acetylglucosamine)-L-ala-D-glu-meso-2,6-diaminopimeloyl-D-ala-D-ala; NMN; Nitrite; N Ribosylnicotinamide C11H15N2O5; Nitrate; Uridine; Oxaloacetate; Octanoate (n-C8:0); Orotate; Phenylacetic acid; Propionate (n-C3:0); Putrescine; Pyridoxine; Pyruvate; Sulfate; L-Valine; Raffinose; Spermidine; Urea; Salmochelin-S4-Fe-III; Salmochelin-S4; D-Sorbitol; Shikimate; Sulfite; Sulfur; Sucrose; D-tartrate; Thymidine; Toluene; Thiosulfate; Tetradecenoate (n-C14:1); Xylan (4 backbone units, 1 glcur side chain).

Boundary reactions, extracellular space, both ways: Xylotriose; D-Xylose; Xylobiose.

Boundary reactions, cytosol, leaves the system: 2-Octaprenyl-6-hydroxyphenol; 4-Hydroxy-benzyl alcohol; 5'-deoxyribose; Heme O; Lipoate (protein bound); Molybdate; Siroheme.